Dimethylallyl diphosphate biosynthesis in Aurantiacibacter luteus

Class: Isoprenoid biosynthesis. Proteins placed by automatic annotation (unreviewed entries).

Sub-pathway: dimethylallyl diphosphate from (2E)-4-hydroxy-3-methylbutenyl diphosphate
Step 1 of 1: 4-hydroxy-3-methylbut-2-enyl diphosphate reductase (EC 1.17.7.4). Genes: ispH (AAW00_11925, A0A0G9MTE1)
  dimethylallyl diphosphate + 2 oxidized [2Fe-2S]-[ferredoxin] + H2O = (2E)-4-hydroxy-3-methylbut-2-enyl diphosphate + 2 reduced [2Fe-2S]-[ferredoxin] + 2 H(+) [RHEA:24825]
  isopentenyl diphosphate + 2 oxidized [2Fe-2S]-[ferredoxin] + H2O = (2E)-4-hydroxy-3-methylbut-2-enyl diphosphate + 2 reduced [2Fe-2S]-[ferredoxin] + 2 H(+) [RHEA:24488]
